CDP-diacylglycerol biosynthesis in Bipolaris maydis ATCC 48331

Class: Phospholipid metabolism. Proteins placed by automatic annotation (unreviewed entries).

Sub-pathway: CDP-diacylglycerol from sn-glycerol 3-phosphate
Step 3 of 3: phosphatidate cytidylyltransferase (EC 2.7.7.41). Genes: COCC4DRAFT_155076 (N4X0F9)
  a 1,2-diacyl-sn-glycero-3-phosphate + CTP + H(+) = a CDP-1,2-diacyl-sn-glycerol + diphosphate [RHEA:16229]

Not placed at a step:
Other members. Genes: COCC4DRAFT_70714 (N4XLK1)
